EMBL GEMs Planifilum fulgidum DSM 44945: Membrane Lipid Metabolism
Organism: Planifilum fulgidum DSM 44945
41 reactions and 28 genes.
The model file names no subsystems; reactions are grouped by the subsystem or pathway that their identifiers have in BiGG, VMH, KEGG or MetaCyc, so a group may be only a fragment of its pathway.

- 3-Oxododecanoyl-CoA + CoA → Acetyl-CoA + Decanoyl-CoA (n-C10:0CoA) in the cytosol. Acetyl-CoA C-acyltransferase (decanoyl-CoA) (r) (EC 2.3.1.9), encoded by WP_092037781.1 or WP_092039528.1.
- 2 Acetyl-CoA ⇌ Acetoacetyl-CoA + CoA in the cytosol. Acetyl-CoA C-acetyltransferase (EC 2.3.1.9), encoded by WP_092036180.1 or WP_092037781.1 or WP_092038563.1 or WP_092039528.1.
- Acetoacetyl-CoA + H+ + NADH ⇌ (S)-3-Hydroxybutanoyl-CoA + NAD+ in the cytosol. 3-hydroxyacyl-CoA dehydrogenase (acetoacetyl-CoA) (EC 1.1.1.35), encoded by WP_092038565.1.
- (S)-3-Hydroxybutanoyl-CoA ⇌ Crotonoyl-CoA + H2O in the cytosol. 3-hydroxyacyl-CoA dehydratase (3-hydroxybutanoyl-CoA) (EC 4.2.1.55), encoded by WP_092036952.1 or WP_092038399.1 or WP_092038570.1 or WP_092041026.1 or WP_092041646.1.
- Butanoyl-CoA + FAD ⇌ Crotonoyl-CoA + FADH2 in the cytosol. Acyl-CoA dehydrogenase (butanoyl-CoA) (EC 1.3.99.3), encoded by WP_092038567.1 or WP_092039903.1.
- Acetyl-CoA + Butanoyl-CoA ⇌ 3-Oxohexanoyl-CoA + CoA in the cytosol. Acetyl-CoA C-acyltransferase (butanoyl-CoA) (r) (EC 2.3.1.9), encoded by WP_092037781.1 or WP_092039012.1 or WP_092039528.1.
- 3-Oxohexanoyl-CoA + H+ + NADH ⇌ (S)-3-Hydroxyhexanoyl-CoA + NAD+ in the cytosol. 3-hydroxyacyl-CoA dehydrogenase (3-oxohexanoyl-CoA) (EC 1.1.1.35), encoded by WP_092038565.1 or WP_092039009.1.
- (S)-3-Hydroxyhexanoyl-CoA ⇌ H2O + Trans-Hex-2-enoyl-CoA in the cytosol. 3-hydroxyacyl-CoA dehydratase (3-hydroxyhexanoyl-CoA) (EC 4.2.1.74), encoded by WP_092035830.1 or WP_092036952.1 or WP_092038399.1 or WP_092038570.1 or WP_092041026.1 or WP_092041646.1 or WP_092041662.1.
- FAD + Hexanoyl-CoA (n-C6:0CoA) ⇌ FADH2 + Trans-Hex-2-enoyl-CoA in the cytosol. Acyl-CoA dehydrogenase (hexanoyl-CoA) (EC 1.3.99.3), encoded by WP_092038567.1 or WP_092039903.1.
- Acetyl-CoA + Hexanoyl-CoA (n-C6:0CoA) ⇌ 3-Oxooctanoyl-CoA + CoA in the cytosol. Acetyl-CoA C-acyltransferase (hexanoyl-CoA) (r) (EC 2.3.1.9), encoded by WP_092037781.1 or WP_092039012.1 or WP_092039528.1.
- 3-Oxooctanoyl-CoA + H+ + NADH ⇌ (S)-3-Hydroxyoctanoyl-CoA + NAD+ in the cytosol. 3-hydroxyacyl-CoA dehydrogenase (3-oxooctanoyl-CoA) (EC 1.1.1.35), encoded by WP_092038565.1 or WP_092039009.1.
- (S)-3-Hydroxyoctanoyl-CoA ⇌ H2O + Trans-Oct-2-enoyl-CoA in the cytosol. 3-hydroxyacyl-CoA dehydratase (3-hydroxyoctanoyl-CoA) (EC 4.2.1.74), encoded by WP_092035830.1 or WP_092036952.1 or WP_092038399.1 or WP_092038570.1 or WP_092041026.1 or WP_092041646.1 or WP_092041662.1.
- FAD + Octanoyl-CoA (n-C8:0CoA) ⇌ FADH2 + Trans-Oct-2-enoyl-CoA in the cytosol. Acyl-CoA dehydrogenase (octanoyl-CoA) (EC 1.3.99.3), encoded by WP_092039903.1.
- Acetyl-CoA + Octanoyl-CoA (n-C8:0CoA) ⇌ 3-Oxodecanoyl-CoA + CoA in the cytosol. Acetyl-CoA C-acyltransferase (octanoyl-CoA) (r) (EC 2.3.1.9), encoded by WP_092037781.1 or WP_092039012.1 or WP_092039528.1.
- 3-Oxodecanoyl-CoA + H+ + NADH ⇌ (S)-3-Hydroxydecanoyl-CoA + NAD+ in the cytosol. 3-hydroxyacyl-CoA dehydrogenase (3-oxodecanoyl-CoA) (EC 1.1.1.35), encoded by WP_092038565.1 or WP_092039009.1.
- (S)-3-Hydroxydecanoyl-CoA ⇌ Trans-Dec-2-enoyl-CoA + H2O in the cytosol. 3-hydroxyacyl-CoA dehydratase (3-hydroxydecanoyl-CoA) (EC 4.2.1.74), encoded by WP_092035830.1 or WP_092036952.1 or WP_092038399.1 or WP_092038570.1 or WP_092041026.1 or WP_092041646.1 or WP_092041662.1.
- Decanoyl-CoA (n-C10:0CoA) + FAD ⇌ Trans-Dec-2-enoyl-CoA + FADH2 in the cytosol. Acyl-CoA dehydrogenase (decanoyl-CoA) (EC 1.3.99.3), encoded by WP_092039903.1.
- Acetyl-CoA + Dodecanoyl-CoA (n-C12:0CoA) ⇌ 3-Oxotetradecanoyl-CoA + CoA in the cytosol. Acetyl-CoA C-acyltransferase (dodecanoyl-CoA) (r) (EC 2.3.1.9), encoded by WP_092037781.1 or WP_092039528.1.
- 3-Oxotetradecanoyl-CoA + H+ + NADH ⇌ (S)-3-Hydroxytetradecanoyl-CoA + NAD+ in the cytosol. 3-hydroxyacyl-CoA dehydrogenase (3-oxotetradecanoyl-CoA) (EC 1.1.1.35), encoded by WP_092038565.1 or WP_092039009.1.
- (S)-3-Hydroxytetradecanoyl-CoA ⇌ H2O + Trans-Tetradec-2-enoyl-CoA in the cytosol. 3-hydroxyacyl-CoA dehydratase (3-hydroxytetradecanoyl-CoA) (EC 4.2.1.74), encoded by WP_092035830.1 or WP_092036952.1 or WP_092038399.1 or WP_092038570.1 or WP_092041026.1 or WP_092041646.1 or WP_092041662.1.
- FAD + Tetradecanoyl-CoA (n-C14:0CoA) ⇌ FADH2 + Trans-Tetradec-2-enoyl-CoA in the cytosol. Acyl-CoA dehydrogenase (tetradecanoyl-CoA) (EC 1.3.99.3), encoded by WP_092039903.1.
- Tetradecenoyl-CoA (n-C14:1CoA) ⇌ Trans-Tetradec-2-enoyl-CoA in the cytosol. 3-cis-2-trans-enoyl-CoA isomerase (EC 5.3.3.8), encoded by WP_092036952.1 or WP_092038570.1 or WP_092041026.1 or WP_092041646.1.
- Acetyl-CoA + Tetradecanoyl-CoA (n-C14:0CoA) ⇌ 3-Oxohexadecanoyl-CoA + CoA in the cytosol. Acetyl-CoA C-acyltransferase (tetradecanoyl-CoA) (r) (EC 2.3.1.9), encoded by WP_092037781.1 or WP_092039012.1 or WP_092039528.1.
- 3-Oxohexadecanoyl-CoA + H+ + NADH ⇌ (S)-3-Hydroxyhexadecanoyl-CoA + NAD+ in the cytosol. 3-hydroxyacyl-CoA dehydrogenase (3-oxohexadecanoyl-CoA) (EC 1.1.1.35), encoded by WP_092038565.1 or WP_092039009.1.
- (S)-3-Hydroxyhexadecanoyl-CoA ⇌ H2O + Trans-Hexadec-2-enoyl-CoA in the cytosol. 3-hydroxyacyl-CoA dehydratase (3-hydroxyhexadecanoyl-CoA) (EC 4.2.1.74), encoded by WP_092035830.1 or WP_092036952.1 or WP_092038399.1 or WP_092038570.1 or WP_092041026.1 or WP_092041646.1 or WP_092041662.1.
- FAD + Palmitoyl-CoA (n-C16:0CoA) ⇌ FADH2 + Trans-Hexadec-2-enoyl-CoA in the cytosol. Acyl-CoA dehydrogenase (hexadecanoyl-CoA) (EC 1.3.99.3), encoded by WP_092039903.1.
- Hexadecenoyl-CoA (n-C16:1CoA) ⇌ Trans-Hexadec-2-enoyl-CoA in the cytosol. 3-cis-2-trans-enoyl-CoA isomerase (EC 5.3.3.8), encoded by WP_092036952.1 or WP_092038570.1 or WP_092041026.1 or WP_092041646.1.
- 3-Oxooctadecanoyl-CoA + CoA ⇌ Acetyl-CoA + Palmitoyl-CoA (n-C16:0CoA) in the cytosol. Acetyl-CoA acyltransferase (hexadecanoyl-CoA), (r), encoded by WP_092037781.1 or WP_092039528.1.
- Acetyl-CoA + ATP + Bicarbonate → ADP + H+ + Malonyl-CoA + Phosphate in the cytosol. Acetyl-CoA carboxylase (EC 6.4.1.2), encoded by (WP_092035870.1 and WP_092041657.1) or (WP_092035837.1 and WP_092035838.1 and WP_092036024.1 and WP_092038787.1 and WP_092038789.1).
- Acyl carrier protein + Malonyl-CoA ⇌ CoA + Malonyl-[acyl-carrier protein] in the cytosol. Malonyl-CoA-ACP transacylase (EC 2.3.1.86), encoded by WP_092040080.1.
- Acetyl-ACP + H+ + Malonyl-[acyl-carrier protein] → Acyl carrier protein + Acetoacetyl-ACP + CO2 in the cytosol. Beta-ketoacyl-ACP synthase (EC 2.3.1.86), encoded by WP_092035698.1 or WP_092040077.1 or WP_092040093.1 or WP_092041211.1.
- Acyl carrier protein + Acetyl-CoA ⇌ Acetyl-ACP + CoA in the cytosol. Acetyl-CoA ACP transacylase (EC 2.3.1.86), encoded by WP_092035698.1 or WP_092040077.1 or WP_092040093.1.
- Acetyl-CoA + H+ + Malonyl-[acyl-carrier protein] → Acetoacetyl-ACP + CO2 + CoA in the cytosol. Beta-ketoacyl-ACP synthase (2) (EC 2.3.1.180), encoded by WP_092035698.1 or WP_092040077.1 or WP_092040093.1.
- H+ + Malonyl-[acyl-carrier protein] → Acetyl-ACP + CO2 in the cytosol. Malonyl-ACP decarboxylase (EC 4.1.1.87), encoded by WP_092035698.1 or WP_092040077.1 or WP_092040093.1 or WP_092041211.1.
- Dodecanoyl-CoA (n-C12:0CoA) + FAD → Trans-Dodec-2-enoyl-CoA + FADH2 in the cytosol. Acyl-CoA dehydrogenase (dodecanoyl-CoA) (EC 1.3.99.3), encoded by WP_092039903.1.
- (S)-3-Hydroxydodecanoyl-CoA ⇌ Trans-Dodec-2-enoyl-CoA + H2O in the cytosol. 3-hydroxyacyl-CoA dehydratase (3-hydroxydodecanoyl-CoA) (EC 4.2.1.74), encoded by WP_092036952.1 or WP_092038399.1 or WP_092038570.1 or WP_092041026.1 or WP_092041646.1.
- FAD + Stearoyl-CoA (n-C18:0CoA) ⇌ FADH2 + Trans-Octadec-2-enoyl-CoA in the cytosol. Acyl-CoA dehydrogenase (octadecanoyl-CoA), encoded by WP_092039903.1.
- Octadecenoyl-CoA (n-C18:1CoA) ⇌ Trans-Octadec-2-enoyl-CoA in the cytosol. 3-cis-2-trans-enoyl-CoA isomerase (EC 5.3.3.8), encoded by WP_092036952.1 or WP_092038570.1 or WP_092041026.1 or WP_092041646.1.
- (S)-3-Hydroxyoctadecanoyl-CoA ⇌ H2O + Trans-Octadec-2-enoyl-CoA in the cytosol. 3-hydroxyacyl-CoA dehydratase (3-hydroxyoctadecanoyl-CoA) (EC 4.2.1.134), encoded by WP_092036952.1 or WP_092038570.1 or WP_092041026.1 or WP_092041646.1.
- 3-Oxododecanoyl-CoA + H+ + NADH ⇌ (S)-3-Hydroxydodecanoyl-CoA + NAD+ in the cytosol. 3-hydroxyacyl-CoA dehydrogenase (3-oxododecanoyl-CoA) (EC 1.1.1.35), encoded by WP_092038565.1 or WP_092039009.1.
- 3-Oxooctadecanoyl-CoA + H+ + NADH ⇌ (S)-3-Hydroxyoctadecanoyl-CoA + NAD+ in the cytosol. 3-hydroxyacyl-CoA dehydrogenase (3-oxooctadecanoyl-CoA), peroxisomal (EC 1.1.1.35), encoded by WP_092038565.1.